One subsystem of Minicystis-rosea (paromita98/RECONSTRUCTION-OF-GENOME-SCALE-METABOLIC-MODEL), a genome-scale metabolic model of Minicystis rosea: 15 reactions and 4 genes.

- 3-Hydroxypropanoyl-CoA <=> H2O + Acrylyl-CoA in the cytosol. 3-Hydroxypropionyl-CoA hydro-lyase (EC 4.2.1.17), encoded by NZ_CP016211_1_11580693_11578555 or NZ_CP016211_1_3588339_3586228.
- H2O + 3-Hydroxypropanoyl-CoA => 2 H+ + CoA + Hydracrylic acid in the cytosol. rxn02260 (EC 3.1.2.4), no gene assigned.
- NAD + Hydracrylic acid <=> H+ + NADH + 3-Oxopropanoate in the cytosol. 3-hydroxypropanoate:NAD+ oxidoreductase (EC 1.1.1.59), no gene assigned.
- NAD + CoA + 3-Oxopropanoate => CO2 + NADH + Acetyl-CoA in the cytosol. 3-Oxopropanoate:NAD+ oxidoreductase (decarboxylating, CoA-acetylating) (EC 1.2.1.18), encoded by NZ_CP016211_1_15299171_15297720.
- NADP + CoA + 3-Oxopropanoate => CO2 + NADPH + Acetyl-CoA in the cytosol. 3-Oxopropanoate:NADP+ oxidoreductase (decarboxylating, CoA-acetylating) (EC 1.2.1.18), encoded by NZ_CP016211_1_15299171_15297720.
- NADP + CoA + 3-Oxopropanoate <=> H+ + NADPH + Malonyl-CoA in the cytosol. 3-oxopropanoate:NADP+ oxidoreductase (CoA-malonylating) (EC 1.2.1.18), encoded by NZ_CP016211_1_15299171_15297720.
- H2O + 3-Hydroxypropanoyl-CoA => 2 H+ + CoA + Hydracrylic acid in the cytosol. rxn02261 (EC 3.1.2.4), no gene assigned.
- H2O + 3-Hydroxyisobutyryl-CoA => 2 H+ + CoA + 3-Hydroxyisobutyrate in the cytosol. 3-Hydroxy-2-methylpropanoyl-CoA hydrolase (EC 3.1.2.4), no gene assigned.
- H2O + (S)-3-Hydroxyisobutyryl-CoA => H+ + CoA + 3-Hydroxyisobutyrate in the cytosol. (S)-3-Hydroxyisobutyryl-CoA hydrolase (EC 3.1.2.4), no gene assigned.
- H+ + O2 + strcoa => H2O2 + (2E)-Octadecenoyl-CoA in the cytosol. acyl-CoA oxidase (octadecanoyl-CoA), peroxisomal (EC 1.3.3.6), encoded by NZ_CP016211_1_8252097_8253245.
- O2 + Palmitoyl-CoA => H2O2 + (2E)-Hexadecenoyl-CoA in the cytosol. acyl-CoA oxidase (hexadecanoyl-CoA), peroxisomal (EC 1.3.3.6), encoded by NZ_CP016211_1_8252097_8253245.
- O2 + Myristoyl-CoA => H2O2 + (2E)-Tetradecenoyl-CoA in the cytosol. acyl-CoA oxidase (EC 1.3.3.6), encoded by NZ_CP016211_1_8252097_8253245.
- O2 + Lauroyl-CoA => H2O2 + (2E)-Dodecenoyl-CoA in the cytosol. acyl-CoA oxidase (dodecanoyl-CoA), peroxisomal (EC 1.3.3.6), encoded by NZ_CP016211_1_8252097_8253245.
- O2 + Decanoyl-CoA => H2O2 + (2E)-Decenoyl-CoA in the cytosol. acyl-CoA oxidase (decanoyl-CoA), peroxisomal (EC 1.3.3.6), encoded by NZ_CP016211_1_8252097_8253245.
- H2O + 3-Hydroxyisobutyryl-CoA => 2 H+ + CoA + (2R)-3-hydroxy-2-methylpropanoate in the cytosol. 3-Hydroxy-2-methylpropanoyl-CoA hydrolase (EC 3.1.2.4), no gene assigned.

Subsystem: propanoyl-CoA degradation II